Organism: Beta vulgaris subsp. vulgaris
Source: MapMan bin assignment (MapMan store resource 534)

Genes assigned to this bin (1):
- bv5_121550_qzur

MapMan bin: RNA biosynthesis > RNA polymerase II-dependent transcription > transcription co-activation > SAGA complex > SPT recruitment module > component SPT3/TAF13
Identifier: 15.3.4.3.3.5
Parent bin: RNA biosynthesis > RNA polymerase II-dependent transcription > transcription co-activation > SAGA complex > SPT recruitment module
